Central Metabolism in Phocea massiliensis Marseille P2769
Subsystem of EMBL GEMs Phocea massiliensis Marseille P2769, a genome-scale metabolic model of Phocea massiliensis Marseille P2769. It holds 3 reactions and 2 genes.
The model file names no subsystems; reactions are grouped by the subsystem or pathway that their identifiers have in BiGG, VMH, KEGG or MetaCyc, so a group may be only a fragment of its pathway.

reaction | equation | compartment | EC | gene rule | PMID
INS2D: Inositol 2-dehydrogenase | Myo-Inositol + NAD+ => H+ + NADH + 2-Inosose | cytosol | 1.1.1.18 | WP_082398545.1 | -
OOR2r: 2-ketoglutarate ferredoxin oxidoreductase | 2-Oxoglutarate + CoA + Ferredoxin (oxidized form 4:2) => CO2 + H+ + Succinyl-CoA + Ferredoxin (reduced form 4:2) | cytosol | - | - | -
PPDK: Pyruvate,phosphate dikinase. | ATP + Phosphate + Pyruvate => AMP + H+ + Phosphoenolpyruvate + Diphosphate | cytosol | 2.7.9.1 | WP_071427521.1 | -